Propanoate degradation in Nostoc minutum NIES-26

Class: Organic acid metabolism. Proteins placed by automatic annotation (unreviewed entries).

Member: aconitate hydratase (EC 4.2.1.3); 2-methylisocitrate dehydratase (EC 4.2.1.99). Genes: A6770_31850 (A0A367Q823)
  citrate = D-threo-isocitrate [RHEA:10336]
  (2S,3R)-3-hydroxybutane-1,2,3-tricarboxylate = 2-methyl-cis-aconitate + H2O [RHEA:17941]
